# Teichoic acid biosynthesis - Mucilaginibacter sp. cycad4
KEGG pathway muy00552
Organism: Mucilaginibacter sp. cycad4 (Prokaryotes > Bacteria > Bacteroidota > Mucilaginibacter)
The steps and any description are KEGG's general ones. This genome's genes are matched to them by orthology.
Class: Metabolism > Glycan biosynthesis and metabolism

Teichoic acids (TAs) are a class of cell surface glycopolymers found in the cell wall of Gram-positive bacteria. They are anionic polymers consisting of glycerol phosphate (GroP) or ribitol phosphate (RboP) repeat units linked by phosphodiester bonds. There are two types of teichoic acids: wall teichoic acid (WTA), which is attached to peptidoglycan by a disaccharide linkage unit, and lipoteichoic acid (LTA), which is attached to the plasma membrane by the Glc-DAG anchor. The repat units of both WTA and LTA may further be modified by glycosyl residues and/or D-alanine esters, generating structural variations.

Reactions:
  di-trans,poly-cis-Undecaprenyl diphosphate => di-trans,poly-cis-Undecaprenyl phosphate. di-trans,poly-cis-Undecaprenyl diphosphate + H2O <=> di-trans,poly-cis-Undecaprenyl phosphate + Orthophosphate (R05627, EC 3.6.1.27). Catalysed by undecaprenyl-diphosphatase: SNE26_26045.
  UDP-N-acetyl-D-glucosamine + di-trans,poly-cis-Undecaprenyl phosphate => N-Acetyl-alpha-D-glucosaminyl-diphospho-ditrans,octacis-undecaprenol. UDP-N-acetyl-D-glucosamine + di-trans,poly-cis-Undecaprenyl phosphate <=> N-Acetyl-alpha-D-glucosaminyl-diphospho-ditrans,octacis-undecaprenol + UMP (R12859, EC 2.7.8.33). Catalysed by UDP-GlcNAc:undecaprenyl-phosphate/decaprenyl-phosphate GlcNAc-1-phosphate transferase: SNE26_18950.
